Malonyl-CoA biosynthesis in Xenorhabdus thuongxuanensis

Class: Lipid metabolism. Proteins placed by automatic annotation (unreviewed entries).

Sub-pathway: malonyl-CoA from acetyl-CoA
Step 1 of 1: biotin carboxylase (EC 6.3.4.14). Genes: Xentx_02456 (A0A1Q5TYW5)
  N(6)-biotinyl-L-lysyl-[protein] + hydrogencarbonate + ATP = N(6)-carboxybiotinyl-L-lysyl-[protein] + ADP + phosphate + H(+) [RHEA:13501]
Step 1 of 1: acetyl-CoA carboxytransferase (EC 2.1.3.15). Genes: accA (Xentx_02225, A0A1Q5U0T9), accD (Xentx_00362, A0A1Q5U888)
  N(6)-carboxybiotinyl-L-lysyl-[protein] + acetyl-CoA = N(6)-biotinyl-L-lysyl-[protein] + malonyl-CoA [RHEA:54728]
